# One carbon pool by folate - Reichenbachiella carrageenanivorans
KEGG pathway rcg00670
Organism: Reichenbachiella carrageenanivorans (Prokaryotes > Bacteria > Bacteroidota > Reichenbachiella)
Projected from a reference pathway through KEGG orthologs, so not all of it need apply to this organism.
Class: Metabolism > Metabolism of cofactors and vitamins

## Methionine degradation (module M00035, partly present)
Step 1: L-Methionine => S-Adenosyl-L-methionine. Orthophosphate + Diphosphate + S-Adenosyl-L-methionine <=> ATP + L-Methionine + H2O (R00177, EC 2.5.1.6). Catalysed by S-adenosylmethionine synthetase: metK (N7E81_03620).
Step 2: S-Adenosyl-L-methionine => S-Adenosyl-L-homocysteine. Reaction R04858. No gene is listed for this step.
Step 3: S-Adenosyl-L-homocysteine => L-Homocysteine. S-Adenosyl-L-homocysteine + H2O <=> Adenosine + L-Homocysteine (R00192, EC 3.13.2.1). Catalysed by adenosylhomocysteinase: ahcY (N7E81_02575).
Step 4: L-Serine + L-Homocysteine => L-Cystathionine. L-Serine + L-Homocysteine <=> L-Cystathionine + H2O (R01290, EC 4.2.1.22). Catalysed by cystathionine beta-synthase: N7E81_09570.

## C1-unit interconversion, prokaryotes (module M00140, partly present)
Step 1: Tetrahydrofolate <=> 5,10-Methylenetetrahydrofolate. 5,10-Methylenetetrahydrofolate + Glycine + H2O <=> Tetrahydrofolate + L-Serine (R00945, EC 2.1.2.1). Catalysed by glycine hydroxymethyltransferase: N7E81_06755.
Step 2: 5,10-Methylenetetrahydrofolate <=> 5,10-Methenyltetrahydrofolate. 5,10-Methylenetetrahydrofolate + NADP+ <=> 5,10-Methenyltetrahydrofolate + NADPH (R01220, EC 1.5.1.5). Catalysed by methylenetetrahydrofolate dehydrogenase (NADP+) / methenyltetrahydrofolate cyclohydrolase: N7E81_08855.
Step 3: 5,10-Methenyltetrahydrofolate <=> 10-Formyltetrahydrofolate. 5,10-Methenyltetrahydrofolate + H2O <=> 10-Formyltetrahydrofolate + H+ (R01655, EC 3.5.4.9). Catalysed by methylenetetrahydrofolate dehydrogenase (NADP+) / methenyltetrahydrofolate cyclohydrolase: N7E81_08855.
Step 4: 10-Formyltetrahydrofolate <=> Tetrahydrofolate. Reaction R00943. No gene is listed for this step.

## Further reactions
* 5-Methyltetrahydrofolate <=> Tetrahydrofolate. 5-Methyltetrahydrofolate + L-Homocysteine <=> Tetrahydrofolate + L-Methionine (R00946, EC 2.1.1.13). Catalysed by 5-methyltetrahydrofolate--homocysteine methyltransferase: metH (N7E81_13515).
* Tetrahydrofolate <=> 5,10-Methylenetetrahydrofolate. [Protein]-S8-aminomethyldihydrolipoyllysine + Tetrahydrofolate <=> Dihydrolipoylprotein + 5,10-Methylenetetrahydrofolate + Ammonia (R04125, EC 2.1.2.10). Catalysed by glycine cleavage system T protein (aminomethyltransferase): gcvT (N7E81_07350).
* 5,10-Methylenetetrahydrofolate <=> Dihydrofolate. dUMP + 5,10-Methylenetetrahydrofolate <=> Dihydrofolate + dTMP (R02101, EC 2.1.1.45). Catalysed by thymidylate synthase: N7E81_16500.
* Dihydrofolate <=> Tetrahydrofolate. Tetrahydrofolate + NAD+ <=> Dihydrofolate + NADH + H+ (R00936, EC 1.5.1.3). Catalysed by dihydrofolate reductase: N7E81_11855.
* Dihydrofolate <=> Tetrahydrofolate. Tetrahydrofolate + NADP+ <=> Dihydrofolate + NADPH + H+ (R00939, EC 1.5.1.3). Catalysed by dihydrofolate reductase: N7E81_11855.
* 5,10-Methylenetetrahydrofolate => 5-Methyltetrahydrofolate. 5-Methyltetrahydrofolate + NAD+ <=> 5,10-Methylenetetrahydrofolate + NADH + H+ (R07168, EC 1.5.1.54). Catalysed by methylenetetrahydrofolate reductase (NADH): metF (N7E81_13505).
* 5,10-Methenyltetrahydrofolate => Folinic acid. Folinic acid <=> 5,10-Methenyltetrahydrofolate + H2O (R02300, EC 2.1.2.10). Catalysed by glycine cleavage system T protein (aminomethyltransferase): gcvT.
* Folinic acid => 5,10-Methenyltetrahydrofolate. ATP + Folinic acid + H+ <=> ADP + Orthophosphate + 5,10-Methenyltetrahydrofolate (R02301, EC 6.3.3.2). Catalysed by 5-formyltetrahydrofolate cyclo-ligase: N7E81_06430.
* 5,10-Methenyltetrahydrofolate => Tetrahydrofolate. 5'-Phosphoribosylglycinamide + 5,10-Methenyltetrahydrofolate + H2O <=> 5'-Phosphoribosyl-N-formylglycinamide + Tetrahydrofolate (R04326, EC 2.1.2.2). Catalysed by phosphoribosylglycinamide formyltransferase 1: purN (N7E81_03770).
* 10-Formyltetrahydrofolate => Tetrahydrofolate. 10-Formyltetrahydrofolate + H2O <=> Formate + Tetrahydrofolate (R00944, EC 3.5.1.10). Catalysed by formyltetrahydrofolate deformylase: purU (N7E81_16815).
* 10-Formyltetrahydrofolate <=> Tetrahydrofolate. 10-Formyltetrahydrofolate + 5'-Phosphoribosylglycinamide <=> Tetrahydrofolate + 5'-Phosphoribosyl-N-formylglycinamide (R04325, EC 2.1.2.2). Catalysed by phosphoribosylglycinamide formyltransferase 1: purN.
* 10-Formyltetrahydrofolate <=> Tetrahydrofolate. 10-Formyltetrahydrofolate + 1-(5'-Phosphoribosyl)-5-amino-4-imidazolecarboxamide <=> Tetrahydrofolate + 1-(5'-Phosphoribosyl)-5-formamido-4-imidazolecarboxamide (R04560, EC 2.1.2.3). Catalysed by phosphoribosylaminoimidazolecarboxamide formyltransferase / IMP cyclohydrolase: purH (N7E81_03765).
* Folate => Tetrahydrofolate. Tetrahydrofolate + 2 NAD+ <=> Folate + 2 NADH + 2 H+ (R00937, EC 1.5.1.3). Catalysed by dihydrofolate reductase: N7E81_11855.
* Folate => Tetrahydrofolate. Tetrahydrofolate + 2 NADP+ <=> Folate + 2 NADPH + 2 H+ (R00940, EC 1.5.1.3). Catalysed by dihydrofolate reductase: N7E81_11855.
* Folate <=> Dihydrofolate. Dihydrofolate + NAD+ <=> Folate + NADH + H+ (R02235, EC 1.5.1.3). Catalysed by dihydrofolate reductase: N7E81_11855.
* Folate <=> Dihydrofolate. Dihydrofolate + NADP+ <=> Folate + NADPH + H+ (R02236, EC 1.5.1.3). Catalysed by dihydrofolate reductase: N7E81_11855.

## Other genes on the map
* gcvP (N7E81_00680): aminomethyl-transferring glycine dehydrogenase [K00281; EC 1.4.4.2]
* lpdA (N7E81_06610): dihydrolipoyl dehydrogenase [K00382; EC 1.8.1.4]
* N7E81_09750: NAD(P)/FAD-dependent oxidoreductase [K00382; EC 1.8.1.4]
* lpdA (N7E81_11255): dihydrolipoyl dehydrogenase [K00382; EC 1.8.1.4]
* gcvH (N7E81_05100): glycine cleavage system protein GcvH [K02437]

## Modules complete in this genome
* Glycine cleavage system (M00621)
